Organism: Secale cereale
Source: MapMan bin assignment (PLAZA 5.0)

Genes assigned to this bin (2):
- GWHGASIY024858
- GWHGASIY035805

MapMan bin: Cytoskeleton organisation > actin and tubulin folding > Prefoldin co-chaperone complex > component PFD3
Identifier: 20.3.2.3
Parent bin: Cytoskeleton organisation > actin and tubulin folding > Prefoldin co-chaperone complex
